Organism: Bacteroides reticulotermitis. Proteins placed by automatic annotation (unreviewed entries).

Sub-pathway: L-leucine from 3-methyl-2-oxobutanoate
Step 1 of 4: 2-isopropylmalate synthase (EC 2.3.3.13). Genes: leuA (GGR06_004086, A0A840DD38)
  3-methyl-2-oxobutanoate + acetyl-CoA + H2O = (2S)-2-isopropylmalate + CoA + H(+) [RHEA:21524]
Step 2 of 4: 3-isopropylmalate dehydratase (EC 4.2.1.33). Genes: GGR06_004088 (A0A840D9Z3), GGR06_004087 (A0A840DC67)
  (2R,3S)-3-isopropylmalate = (2S)-2-isopropylmalate [RHEA:32287]
Step 3 of 4: 3-isopropylmalate dehydrogenase (EC 1.1.1.85). Genes: GGR06_004090 (A0A840D3R3)
  (2R,3S)-3-isopropylmalate + NAD(+) = 4-methyl-2-oxopentanoate + CO2 + NADH [RHEA:32271]
Step 4 of 4: branched-chain-amino-acid transaminase (EC 2.6.1.42). Genes: GGR06_000363 (A0A840CYW5)
  L-isoleucine + 2-oxoglutarate = (S)-3-methyl-2-oxopentanoate + L-glutamate [RHEA:24801]
  L-valine + 2-oxoglutarate = 3-methyl-2-oxobutanoate + L-glutamate [RHEA:24813]
  L-leucine + 2-oxoglutarate = 4-methyl-2-oxopentanoate + L-glutamate [RHEA:18321]

Pathway: L-leucine biosynthesis (amino-acid biosynthesis) in Bacteroides reticulotermitis.
